Organism: Tropilaelaps mercedesae. Proteins placed by automatic annotation (unreviewed entries).

Sub-pathway: pyruvate from L-alanine
Step 1 of 1: alanine transaminase (EC 2.6.1.2). Genes: BIW11_09854 (A0A1V9XIR3)
  L-alanine + 2-oxoglutarate = pyruvate + L-glutamate [RHEA:19453]

Pathway: L-alanine degradation via transaminase pathway (amino-acid degradation) in Tropilaelaps mercedesae.
